L-threonine biosynthesis in Dietzia natronolimnaea

Class: Amino-acid biosynthesis. Proteins placed by automatic annotation (unreviewed entries).

Sub-pathway: L-threonine from L-aspartate
Step 1 of 5: aspartate kinase (EC 2.7.2.4). Genes: CEY15_02705 (A0A2A2WU64)
  L-aspartate + ATP = 4-phospho-L-aspartate + ADP [RHEA:23776]
Step 2 of 5: aspartate-semialdehyde dehydrogenase (EC 1.2.1.11). Genes: asd (CEY15_02715, A0A2A2WU74)
  L-aspartate 4-semialdehyde + phosphate + NADP(+) = 4-phospho-L-aspartate + NADPH + H(+) [RHEA:24284]
Step 3 of 5: homoserine dehydrogenase (EC 1.1.1.3). Genes: CEY15_09975 (A0A2A2WPN4)
  L-homoserine + NAD(+) = L-aspartate 4-semialdehyde + NADH + H(+) [RHEA:15757]
  L-homoserine + NADP(+) = L-aspartate 4-semialdehyde + NADPH + H(+) [RHEA:15761]
Step 4 of 5: homoserine kinase (EC 2.7.1.39). Genes: thrB (CEY15_09965, A0A2A2WQ00)
  L-homoserine + ATP = O-phospho-L-homoserine + ADP + H(+) [RHEA:13985]
Step 5 of 5: threonine synthase (EC 4.2.3.1). Genes: CEY15_09970 (A0A2A2WQ66)
  O-phospho-L-homoserine + H2O = L-threonine + phosphate [RHEA:10840]
